MapMan bin: Chromatin organisation > histone chaperone activities > FACT histone chaperone complex > component SPT16
Species: Trochodendron aralioides
Database: MapMan bin assignment (PLAZA 5.0)
Identifier: 12.2.2.1
Parent bin: Chromatin organisation > histone chaperone activities > FACT histone chaperone complex

Genes assigned to this bin (3):
- TAR365G0482
- TAR365G0965
- TAR365G0980
